UMP biosynthesis via salvage pathway in Aquibium carbonis

Class: Pyrimidine metabolism. Proteins placed by automatic annotation (unreviewed entries).

Sub-pathway: UMP from uracil
Step 1 of 1: uracil phosphoribosyltransferase (EC 2.4.2.9). Genes: upp (EJC49_03795, A0A429Z215)
  UMP + diphosphate = 5-phospho-alpha-D-ribose 1-diphosphate + uracil [RHEA:13017]
